Glycolysis in Laceyella sacchari FBKL4.010

Genome GCA_002893785.1 (Bacilli); 11 of 18 orthologous groups present.

- Pgi, Glucose-6-phosphate isomerase (COG0166; EC 5.3.1.9): C1X05_11100 (AUS09312.1, 450 aa)
  alpha-D-glucose 6-phosphate = beta-D-fructose 6-phosphate
- PfkA, 6-phosphofructokinase, ATP- or PPi-dependent (COG0205; EC 2.7.1.11;EC 2.7.1.90): C1X05_04870 (AUS08227.1, 319 aa)
  beta-D-fructose 6-phosphate + ATP = beta-D-fructose 1,6-bisphosphate + ADP + H(+); beta-D-fructose 6-phosphate + diphosphate = beta-D-fructose 1,6-bisphosphate + phosphate + H(+)
- RbsK, 6-phosphofructokinase, ribokinase family (COG0524; EC 2.7.1.11): C1X05_06070 (AUS08436.1, 292 aa), C1X05_09375 (AUS09035.1, 325 aa), C1X05_10510 (AUS09213.1, 316 aa)
  beta-D-fructose 6-phosphate + ATP = beta-D-fructose 1,6-bisphosphate + ADP + H(+)
- Fba, Fructose bisphosphate aldolase, class II (COG0191; EC 4.1.2.13): C1X05_09290 (AUS09020.1, 290 aa), C1X05_16275 (AUS10234.1, 284 aa)
  beta-D-fructose 1,6-bisphosphate = D-glyceraldehyde 3-phosphate + dihydroxyacetone phosphate
- TpiA, Triosephosphate isomerase (COG0149; EC 5.3.1.1): C1X05_15255 (AUS10049.1, 253 aa)
  D-glyceraldehyde 3-phosphate = dihydroxyacetone phosphate
- GapA, Glyceraldehyde-3-phosphate dehydrogenase (COG0057; EC 1.2.1.12): C1X05_04980 (AUS08247.1, 340 aa), C1X05_15265 (AUS10051.1, 336 aa)
  D-glyceraldehyde 3-phosphate + phosphate + NAD(+) = (2R)-3-phospho-glyceroyl phosphate + NADH + H(+)
- Pgk, 3-phosphoglycerate kinase (COG0126; EC 2.7.2.3): C1X05_15260 (AUS10050.1, 394 aa)
  (2R)-3-phosphoglycerate + ATP = (2R)-3-phospho-glyceroyl phosphate + ADP
- GpmI, Phosphoglycerate mutase, BPG-independent (COG0696; EC 5.4.2.12): C1X05_15250 (AUS10048.1, 513 aa)
  (2R)-2-phosphoglycerate = (2R)-3-phosphoglycerate
- ApgM, Phosphoglycerate mutase, BPG-independent, archaeal type (COG3635; EC 5.4.2.12): C1X05_14325 (AUS09882.1, 312 aa)
  (2R)-2-phosphoglycerate = (2R)-3-phosphoglycerate
- Eno, Enolase (COG0148; EC 4.2.1.11): C1X05_15245 (AUS10047.1, 428 aa)
  (2R)-2-phosphoglycerate = phosphoenolpyruvate + H2O
- PykF, Pyruvate kinase (COG0469; EC 2.7.1.40): C1X05_04875 (AUS08228.1, 584 aa)
  pyruvate + ATP = phosphoenolpyruvate + ADP + H(+)
Not found in this genome: Glk (COG0837), Hxk (COG5026), OxdD (COG2140), Pfk2 (COG4809), Fba1 (COG3588), FbaB (COG1830), GpmA (COG0588)
